MapMan bin: Multi-process regulation > TOR (Target Of Rapamycin) signalling > TORC complex > regulatory component LST8
Species: Actinidia chinensis
Database: MapMan bin assignment (PLAZA 5.0)
Identifier: 27.10.1.3
Parent bin: Multi-process regulation > TOR (Target Of Rapamycin) signalling > TORC complex

Genes assigned to this bin (1):
- Actinidia38567
